# Hint1-ps1
Organism: Rattus norvegicus (translated from human by orthology)
Evidence: text mining, prediction, high-throughput screens or automatic expansion of pathway diagrams; not curated as such by hand
Identifier: D4A269

Text-mined or predicted regulation:
Mitf induces transcription of Hint1-ps1 [ExTRI, PAZAR, DoRothEA confidence D; PMID 18644867, 22647378]
Jun (Transcription factor Jun) induces transcription of Hint1-ps1 [ExTRI; PMID 17510397]
Lhx2 induces transcription of Hint1-ps1 [ExTRI; PMID 18644867]
Pitx2 (Pituitary homeobox 2) induces transcription of Hint1-ps1 [ExTRI; PMID 18644867]
Usf2 induces transcription of Hint1-ps1 [ExTRI; PMID 18644867]
Transcription factors without a cited paper, each regulates transcription of Hint1-ps1: A0A8I5ZMQ8, A6IHU9, E2f4, Ets1, Foxa1, Hnf4a, Prdm14, Tfap2c [PAZAR, DoRothEA confidence D]; Bach2 [ReMap, DoRothEA confidence D]; Gata1, Nrf1 [ENCODE-proximal]; Gata2 [JASPAR, PAZAR, DoRothEA confidence C]; Gata3 [HOCOMOCO, PAZAR, DoRothEA confidence C]